DTDP-L-rhamnose biosynthesis in Bacteroides salyersiae CL02T12C01

Class: Carbohydrate biosynthesis. Proteins placed by automatic annotation (unreviewed entries).

Member: dTDP-4-dehydrorhamnose 3,5-epimerase (EC 5.1.3.13). Genes: HMPREF1071_03068 (I8YFQ3), HMPREF1071_02607 (I8YHY6)
  dTDP-4-dehydro-6-deoxy-alpha-D-glucose = dTDP-4-dehydro-beta-L-rhamnose [RHEA:16969]
Member: dTDP-4-dehydrorhamnose reductase (EC 1.1.1.133). Genes: HMPREF1071_03450 (I8Y989), HMPREF1071_02956 (I8YD59)
  dTDP-beta-L-rhamnose + NADP(+) = dTDP-4-dehydro-beta-L-rhamnose + NADPH + H(+) [RHEA:21796]
